Selenocysteinyl-tRNA(Sec) biosynthesis in Arthrobacter pigmenti

Class: Aminoacyl-tRNA biosynthesis. Proteins placed by automatic annotation (unreviewed entries).

Sub-pathway: L-seryl-tRNA(Sec) from L-serine and tRNA(Sec)
Step 1 of 1: serine--tRNA ligase (EC 6.1.1.11). Genes: serS (BJ994_003415, A0A846RTG9)
  tRNA(Ser) + L-serine + ATP = L-seryl-tRNA(Ser) + AMP + diphosphate + H(+) [RHEA:12292]
  tRNA(Sec) + L-serine + ATP = L-seryl-tRNA(Sec) + AMP + diphosphate + H(+) [RHEA:42580]
